Cysteine biosynthesis in Desulfuromonas soudanensis WTL

Genome GCF_001278055.1 (Thermodesulfobacteriota); 5 of 8 orthologous groups present.

- CysN, Sulfate adenylyltransferase large subunit (COG2895; EC 2.7.7.4): DSOUD_RS15745 (WP_053551905.1, 615 aa)
  sulfate + ATP + H(+) = adenosine 5'-phosphosulfate + diphosphate
- CysC, Adenylylsulfate kinase (COG0529; EC 2.7.1.25): DSOUD_RS15745 (WP_053551905.1, 615 aa)
  adenosine 5'-phosphosulfate + ATP = 3'-phosphoadenylyl sulfate + ADP + H(+)
- CysH, Phosphoadenylyl sulfate (PAPS) reductase (COG0175; EC 1.8.4.8): DSOUD_RS15735 (WP_053551903.1, 235 aa), DSOUD_RS15740 (WP_053551904.1, 301 aa)
  [thioredoxin]-disulfide + sulfite + adenosine 3',5'-bisphosphate + 2 H(+) = [thioredoxin]-dithiol + 3'-phosphoadenylyl sulfate
- CysI, Sulfite reductase beta subunit (hemoprotein) (COG0155; EC 1.8.1.2): DSOUD_RS07145 (WP_053550364.1, 440 aa)
  hydrogen sulfide + 3 NADP(+) + 3 H2O = sulfite + 3 NADPH + 4 H(+)
- CysK, Cysteine synthase (COG0031; EC 2.5.1.47): DSOUD_RS03760 (WP_053549745.1, 306 aa), DSOUD_RS15750 (WP_053551906.1, 318 aa)
  O-acetyl-L-serine + hydrogen sulfide = L-cysteine + acetate
Not found in this genome: MET3 (COG2046), CysJ (COG0369), CysE (COG1045)
